# Homologous recombination - Schistosoma mansoni
KEGG pathway smm03440
Organism: Schistosoma mansoni (Eukaryotes > Animals > other Protostomes > Flatworms)
Derived from the reference map by orthology, which does not show that the pathway is active here.
Class: Genetic Information Processing > Replication and repair

## Interactions and regulation (reference wiring, genes placed by orthology)
  Key: -> activation, -| inhibition, => induced expression, =| repressed expression, --- binding, -+- dissociation, ..> indirect effect, -/- lost interaction, ... state change.
  Smp_157820 [ATM] phosphorylates Smp_132510 [BRCA1]
  Smp_132510 [BRCA1] --- Smp_173440 [BRIP1]; Smp_137090 [BARD1]
  Smp_132510 [BRCA1] is linked to Smp_160680 [BRCA2] and Smp_071000 [SHFM1] (relation type not given)
  Smp_173440 [BRIP1] --- Smp_133990.1 [TOPBP1]
  Smp_160680 [BRCA2] --- Smp_071000 [SHFM1]
  Smp_127050 [RAD50] --- Smp_068110 [MRE11]
  Smp_127050 [RAD50] is linked to Smp_128870 [NBN] (relation type not given)

## Genes
  Smp_127050: putative dna repair protein RAD50 [K10866; EC 3.6.-.-]
  Smp_068110: putative meiotic recombination repair protein 11 (mre11) [K10865]
  Smp_128870: nibrin-related [K10867]
  Smp_157820: putative ataxia telangiectasia mutated (atm) [K04728; EC 2.7.11.1]
  Smp_132510: putative breast cancer type 1 susceptibility protein brca1 [K10605; EC 2.3.2.27]
  Smp_137090: putative brca1 associated ring domain [K10683]
  Smp_173440: brca1 interacting protein C-terminal helicase 1 brip1, putative [K15362; EC 5.6.2.3]
  Smp_133990.1: putative topbp1 [K10728]
  Smp_160680: hypothetical protein [K08775]
  Smp_071000: hypothetical protein [K10881]
  Smp_121800: putative replication factor A 1, rfa1 [K07466]
  Smp_080530: putative replication protein A [K10739]
  Smp_124230: putative DNA repair protein RAD51 [K04482]
  Smp_160630: DNA repair protein rad51 homolog 3, r51h3,putative [K10870]
  Smp_134090: putative trad-d4 [K10871]
  Smp_194820: DNA repair and recombination protein rad54-related [K10875; EC 5.6.2.-]
  Smp_026030: DNA repair and recombination protein rad54-related [K10877; EC 5.6.2.-]
  Smp_087010: DNA polymerase delta catalytic subunit,putative [K02327; EC 2.7.7.7]
  Smp_076660: putative DNA polymerase delta small subunit [K02328]
  Smp_154930: putative pold3 protein [K03504]
  Smp_127490: putative blooms syndrome DNA helicase [K10901; EC 5.6.2.4]
  Smp_169790: putative prokaryotic DNA topoisomerase [K03165; EC 5.6.2.1]
  Smp_158140: putative prokaryotic DNA topoisomerase [K03165; EC 5.6.2.1]
  Smp_151510: hypothetical protein [K08991; EC 3.1.22.-]
  Smp_152670: hypothetical protein [K10882; EC 3.1.22.-]
